# Carbohydrate metabolism > starch metabolism > degradation > maltose metabolism

Organism: Citrus clementina
Source: MapMan bin assignment (PLAZA 5.0)

Carbohydrate metabolism > starch metabolism > degradation > maltose metabolism > cytosolic glucanotransferase (DPE2) (1):
- LOC18039894 (4-alpha-glucanotransferase DPE2)

Carbohydrate metabolism > starch metabolism > degradation > maltose metabolism > cytosolic alpha-glucan phosphorylase (1):
LOC18034209

Identifier: 3.2.3.5
Parent bin: Carbohydrate metabolism > starch metabolism > degradation
Child terms with annotated genes: Carbohydrate metabolism > starch metabolism > degradation > maltose metabolism > cytosolic glucanotransferase (DPE2) (1); Carbohydrate metabolism > starch metabolism > degradation > maltose metabolism > cytosolic alpha-glucan phosphorylase (1)
